Organism: Beta vulgaris subsp. vulgaris
Source: MapMan bin assignment (MapMan store resource 534)

Genes assigned to this bin (1):
- bv_003030_ijqr

MapMan bin: Chromatin organisation > post-translational histone modification > histone methylation > arginine methylation > histone methylase (PRMT4)
Identifier: 12.3.1.2.2
Parent bin: Chromatin organisation > post-translational histone modification > histone methylation > arginine methylation
